MapMan bin: Vesicle trafficking > retrograde trafficking > Coat protein I (COPI) coatomer machinery
Species: Spirodela polyrhiza
Database: MapMan bin assignment (MapMan store resource 545)
Identifier: 22.2.1
Parent bin: Vesicle trafficking > retrograde trafficking
Child terms with annotated genes: Vesicle trafficking > retrograde trafficking > Coat protein I (COPI) coatomer machinery > coat protein complex (10); Vesicle trafficking > retrograde trafficking > Coat protein I (COPI) coatomer machinery > coat protein recruiting (21)

Vesicle trafficking > retrograde trafficking > Coat protein I (COPI) coatomer machinery > coat protein complex (10):
spipo16g0006900 spipo9g0006700 spipo3g0102500 spipo9g0022000 spipo29g0021400 spipo17g0018000 spipo8g0008800 spipo10g0055900 spipo13g0056100 spipo8g0022300

Vesicle trafficking > retrograde trafficking > Coat protein I (COPI) coatomer machinery > coat protein recruiting (21):
spipo10g0019200, spipo11g0013000, spipo13g0043600, spipo15g0046200, spipo16g0005700, spipo1g0048600, spipo21g0014700, spipo22g0020800, spipo23g0022600, spipo29g0008200, spipo29g0008400, spipo2g0019100, spipo2g0033900, spipo3g0016700, spipo3g0076100, spipo3g0098500, spipo4g0062800, spipo5g0007200, spipo5g0064300, spipo6g0070600, spipo8g0026000
